Nucleotide metabolism > purines > salvage pathway > adenosine kinase
Oryza sativa ssp. indica, MapMan bin assignment (PLAZA 5.0)

Identifier: 6.1.3.3
Parent bin: Nucleotide metabolism > purines > salvage pathway

Genes assigned to this bin (2):
- OsR498G0204351800.01
- OsR498G0408903800.01
